Organism: Digitaria exilis
Source: MapMan bin assignment (PLAZA 5.0)

Genes assigned to this bin (2):
- Dexi1A01G0023730
- Dexi1B01G0022780

MapMan bin: Vesicle trafficking > post-Golgi trafficking > clathrin coated vesicle (CCV) machinery > AP-2 cargo adaptor complex > medium subunit mu (AP2M)
Identifier: 22.3.1.3.3
Parent bin: Vesicle trafficking > post-Golgi trafficking > clathrin coated vesicle (CCV) machinery > AP-2 cargo adaptor complex
